A KEGG organism pathway
Organism: Mycoplasmoides fastidiosum (Prokaryotes > Bacteria > Mycoplasmatota > Mycoplasmoides)
The steps and any description are KEGG's general ones. This genome's genes are matched to them by orthology.

Reactions
  3-Phospho-D-glycerate => 3-Phospho-D-glyceroyl phosphate. ATP + 3-Phospho-D-glycerate <=> ADP + 3-Phospho-D-glyceroyl phosphate (R01512, EC 2.7.2.3). Catalysed by phosphoglycerate kinase: NPA10_02775.
  3-Phospho-D-glyceroyl phosphate => D-Glyceraldehyde 3-phosphate. D-Glyceraldehyde 3-phosphate + Orthophosphate + NAD+ <=> 3-Phospho-D-glyceroyl phosphate + NADH + H+ (R01061, EC 1.2.1.12). Catalysed by glyceraldehyde 3-phosphate dehydrogenase (phosphorylating): gap (NPA10_02770).
  D-Glyceraldehyde 3-phosphate + Glycerone phosphate => D-Fructose 1,6-bisphosphate. D-Fructose 1,6-bisphosphate <=> Glycerone phosphate + D-Glyceraldehyde 3-phosphate (R01068, EC 4.1.2.13). Catalysed by fructose-bisphosphate aldolase, class II: fba (NPA10_02260).
  D-Fructose 6-phosphate + D-Glyceraldehyde 3-phosphate <=> D-Erythrose 4-phosphate + D-Xylulose 5-phosphate (R01067, EC 2.2.1.1). Catalysed by transketolase: NPA10_01775, NPA10_03630.
  D-Erythrose 4-phosphate + Glycerone phosphate => Sedoheptulose 1,7-bisphosphate. Sedoheptulose 1,7-bisphosphate <=> Glycerone phosphate + D-Erythrose 4-phosphate (R01829, EC 4.1.2.13). Catalysed by fructose-bisphosphate aldolase, class II: fba.
  Sedoheptulose 7-phosphate + D-Glyceraldehyde 3-phosphate <=> D-Ribose 5-phosphate + D-Xylulose 5-phosphate (R01641, EC 2.2.1.1). Catalysed by transketolase: NPA10_01775, NPA10_03630.
  D-Ribose 5-phosphate <=> D-Ribulose 5-phosphate (R01056, EC 5.3.1.6). Catalysed by ribose 5-phosphate isomerase B: NPA10_00385.

The pathway described above: Carbon fixation in photosynthetic organisms - Mycoplasmoides fastidiosum
KEGG pathway mfd00710
Class: Metabolism > Energy metabolism
